Organism: Cucumis sativus
Source: MapMan bin assignment (MapMan store resource 536)

Genes assigned to this bin (3):
- csav3_6g003220
- csav3_4g003710
- csav3_2g025780

MapMan bin: Vesicle trafficking > multi-pathway trafficking regulation > clathrin coated vesicle (CCV) machinery > CCV accessory factor activities > clathrin cargo adaptor (Epsin)
Identifier: 22.5.1.8.6
Parent bin: Vesicle trafficking > multi-pathway trafficking regulation > clathrin coated vesicle (CCV) machinery > CCV accessory factor activities
